UMP biosynthesis via de novo pathway in Clostridium acetobutylicum ATCC 824

Class: Pyrimidine metabolism. Proteins placed by automatic annotation (unreviewed entries).

Sub-pathway: orotate from (S)-dihydroorotate (NAD(+) route)
Step 1 of 1: dihydroorotate dehydrogenase (NAD(+)) (EC 1.3.1.14). Genes: pyrD (CA_C2650, Q97FS7)
  (S)-dihydroorotate + NAD(+) = orotate + NADH + H(+) [RHEA:13513]
  (S)-dihydroorotate + A = orotate + AH2 [RHEA:18073]
